Organism: Thiorhodococcus mannitoliphagus. Proteins placed by automatic annotation (unreviewed entries).

Sub-pathway: 7,8-diaminononanoate from 8-amino-7-oxononanoate (SAM route)
Step 1 of 1: adenosylmethionine--8-amino-7-oxononanoate transaminase (EC 2.6.1.62). Genes: bioA (G3480_11115, A0A6P1DZ90)
  (8S)-8-amino-7-oxononanoate + S-adenosyl-L-methionine = S-adenosyl-4-methylsulfanyl-2-oxobutanoate + (7R,8S)-7,8-diammoniononanoate [RHEA:16861]

Sub-pathway: biotin from 7,8-diaminononanoate
Step 1 of 2: dethiobiotin synthase (EC 6.3.3.3). Genes: bioD (G3480_22320, A0A6P1DZS9)
  (7R,8S)-7,8-diammoniononanoate + CO2 + ATP = (4R,5S)-dethiobiotin + ADP + phosphate + 3 H(+) [RHEA:15805]
Step 2 of 2: biotin synthase (EC 2.8.1.6). Genes: bioB (G3480_22340, A0A6P1E4Q1)
  (4R,5S)-dethiobiotin + (sulfur carrier)-SH + 2 reduced [2Fe-2S]-[ferredoxin] + 2 S-adenosyl-L-methionine = (sulfur carrier)-H + biotin + 2 5'-deoxyadenosine + 2 L-methionine + 2 oxidized [2Fe-2S]-[ferredoxin] [RHEA:22060]

Not placed at a step:
Member: malonyl-[acyl-carrier protein] O-methyltransferase (EC 2.1.1.197). Genes: bioC (G3480_22325, A0A6P1E112)
  malonyl-[ACP] + S-adenosyl-L-methionine = malonyl-[ACP] methyl ester + S-adenosyl-L-homocysteine [RHEA:17105]
Member: 8-amino-7-oxononanoate synthase (EC 2.3.1.47). Genes: bioF (G3480_22335, A0A6P1E191)
  6-carboxyhexanoyl-[ACP] + L-alanine + H(+) = (8S)-8-amino-7-oxononanoate + holo-[ACP] + CO2 [RHEA:42288]
Member: pimeloyl-[acyl-carrier protein] methyl ester esterase (EC 3.1.1.85). Genes: bioH (G3480_22330, A0A6P1E3D4)
  6-carboxyhexanoyl-[ACP] methyl ester + H2O = 6-carboxyhexanoyl-[ACP] + methanol + H(+) [RHEA:42700]

Pathway: biotin biosynthesis (cofactor biosynthesis) in Thiorhodococcus mannitoliphagus.
